Kdo transfer to lipid IVA I

Organism: Brassica oleracea var. capitata
Source: Boleracea_capitataCyc enzyme list, placed on PMN pathways by enzyme name (computationally predicted pathway/genome database)

Identifier: KDOSYN-PWY
Pathway class: Kdo Transfer to Lipid IVA
Linked pathways: lipid A disaccharide (E. coli) -> lipid IVA biosynthesis; α-Kdo-(2->4)-α-Kdo-(2->6)-lipid IVA (E. coli) -> (Kdo)2-lipid A biosynthesis (E. coli); CMP-3-deoxy-β-D-manno-octulosonate -> CMP-3-deoxy-D-manno-octulosonate biosynthesis; lipid IVA (E. coli) -> lipid IVA biosynthesis
Evidence in the reference record: experimental

Steps:
1. CMP-3-deoxy-β-D-manno-octulosonate + lipid IVA (E. coli) => α-Kdo-(2→6)-lipid IVA (E. coli) + CMP + H+ (EC 2.4.99.12; KDOTRANS-RXN)
   enzyme: 3-deoxy-D-manno-octulosonic acid transferase, encoded by Bol010031
2. CMP-3-deoxy-β-D-manno-octulosonate + α-Kdo-(2→6)-lipid IVA (E. coli) => α-Kdo-(2->4)-α-Kdo-(2->6)-lipid IVA (E. coli) + CMP + H+ (EC 2.4.99.13; KDOTRANS2-RXN)
   enzyme: KDO transferase, encoded by Bol010031

Genes (1): Bol010031
